# Folate biosynthesis - Flammeovirga kamogawensis
KEGG pathway fka00790
Organism: Flammeovirga kamogawensis (Prokaryotes > Bacteria > Bacteroidota > Flammeovirga)
Derived from the reference map by orthology, which does not show that the pathway is active here.
Class: Metabolism > Metabolism of cofactors and vitamins

Tetrahydrofolate biosynthesis, GTP => THF (module M00126, complete in this genome)
(1) GTP => Formamidopyrimidine nucleoside triphosphate. GTP + H2O <=> Formamidopyrimidine nucleoside triphosphate (R00428, EC 3.5.4.16). Catalysed by GTP cyclohydrolase IA: folE (KM029_08930).
(2) Formamidopyrimidine nucleoside triphosphate => 2,5-Diaminopyrimidine nucleoside triphosphate. Formamidopyrimidine nucleoside triphosphate + H2O <=> 2,5-Diaminopyrimidine nucleoside triphosphate + Formate (R05046, EC 3.5.4.16). Catalysed by GTP cyclohydrolase IA: folE.
(3) 2,5-Diaminopyrimidine nucleoside triphosphate <=> 2,5-Diamino-6-(5'-triphosphoryl-3',4'-trihydroxy-2'-oxopentyl)-amino-4-oxopyrimidine (R05048, EC 3.5.4.16). Catalysed by GTP cyclohydrolase IA: folE.
(4) 2,5-Diamino-6-(5'-triphosphoryl-3',4'-trihydroxy-2'-oxopentyl)-amino-4-oxopyrimidine => 7,8-Dihydroneopterin 3'-triphosphate. 7,8-Dihydroneopterin 3'-triphosphate + H2O <=> 2,5-Diamino-6-(5'-triphosphoryl-3',4'-trihydroxy-2'-oxopentyl)-amino-4-oxopyrimidine (R04639, EC 3.5.4.16). Catalysed by GTP cyclohydrolase IA: folE.
(5) 7,8-Dihydroneopterin 3'-triphosphate => Dihydroneopterin phosphate. Reaction R04638. No gene is listed for this step.
(6) Dihydroneopterin phosphate => 7,8-Dihydroneopterin. Reaction R04621. No gene is listed for this step.
  Alternative to steps 5-6: 7,8-Dihydroneopterin 3'-triphosphate => 7,8-Dihydroneopterin. 7,8-Dihydroneopterin 3'-triphosphate + 3 H2O <=> 7,8-Dihydroneopterin + 3 Orthophosphate (R04620, EC 3.1.3.1). Catalysed by alkaline phosphatase: KM029_23845.
(7) 7,8-Dihydroneopterin => 6-(Hydroxymethyl)-7,8-dihydropterin. 7,8-Dihydroneopterin <=> Glycolaldehyde + 6-(Hydroxymethyl)-7,8-dihydropterin (R03504, EC 4.1.2.25). Catalysed by 7,8-dihydroneopterin aldolase/epimerase/oxygenase: folB (KM029_17145).
(8) 6-(Hydroxymethyl)-7,8-dihydropterin => 6-Hydroxymethyl-7,8-dihydropterin diphosphate. ATP + 6-(Hydroxymethyl)-7,8-dihydropterin <=> AMP + 6-Hydroxymethyl-7,8-dihydropterin diphosphate (R03503, EC 2.7.6.3). Catalysed by 2-amino-4-hydroxy-6-hydroxymethyldihydropteridine diphosphokinase: folK (KM029_03105).
(9) From the product of step 7: 6-(Hydroxymethyl)-7,8-dihydropterin => Dihydropteroate. 6-(Hydroxymethyl)-7,8-dihydropterin + 4-Aminobenzoate <=> Dihydropteroate + H2O (R03066, EC 2.5.1.15). Catalysed by dihydropteroate synthase: folP (KM029_07690).
(10) From the product of step 8: 6-Hydroxymethyl-7,8-dihydropterin diphosphate => Dihydropteroate. 6-Hydroxymethyl-7,8-dihydropterin diphosphate + 4-Aminobenzoate <=> Diphosphate + Dihydropteroate (R03067, EC 2.5.1.15). Catalysed by dihydropteroate synthase: folP.
(11) Dihydropteroate => Dihydrofolate. ATP + Dihydropteroate + L-Glutamate <=> ADP + Orthophosphate + Dihydrofolate (R02237, EC 6.3.2.12, 6.3.2.17). Catalysed by dihydrofolate synthase / folylpolyglutamate synthase: KM029_07070.
(12) Dihydrofolate <=> Tetrahydrofolate. Tetrahydrofolate + NAD+ <=> Dihydrofolate + NADH + H+ (R00936, EC 1.5.1.3). Catalysed by dihydrofolate reductase: KM029_13680. Alternatively: Tetrahydrofolate + NADP+ <=> Dihydrofolate + NADPH + H+ (R00939, EC 1.5.1.3). Catalysed by dihydrofolate reductase: KM029_13680.

PreQ1 biosynthesis, GTP => 7-Aminomethyl-7-deazaguanine (module M00988, partly present)
(1) GTP => Formamidopyrimidine nucleoside triphosphate. Reaction R00428 (folE), as in step 1 of module M00126.
(2) Formamidopyrimidine nucleoside triphosphate => 2,5-Diaminopyrimidine nucleoside triphosphate. Reaction R05046 (folE), as in step 2 of module M00126.
(3) 2,5-Diaminopyrimidine nucleoside triphosphate => 2,5-Diamino-6-(5'-triphosphoryl-3',4'-trihydroxy-2'-oxopentyl)-amino-4-oxopyrimidine. Reaction R05048 (folE), as in step 3 of module M00126.
(4) 2,5-Diamino-6-(5'-triphosphoryl-3',4'-trihydroxy-2'-oxopentyl)-amino-4-oxopyrimidine => 7,8-Dihydroneopterin 3'-triphosphate. Reaction R04639 (folE), as in step 4 of module M00126.
(5) 7,8-Dihydroneopterin 3'-triphosphate => 6-Carboxy-5,6,7,8-tetrahydropterin. 7,8-Dihydroneopterin 3'-triphosphate + H2O <=> 6-Carboxy-5,6,7,8-tetrahydropterin + Acetaldehyde + Triphosphate (R09959, EC 4.1.2.50). Catalysed by 6-pyruvoyltetrahydropterin/6-carboxytetrahydropterin synthase: KM029_00455, KM029_00525, KM029_08935.
(6) 6-Carboxy-5,6,7,8-tetrahydropterin => 7-Carboxy-7-carbaguanine. 6-Carboxy-5,6,7,8-tetrahydropterin <=> 7-Carboxy-7-carbaguanine + Ammonia (R10002, EC 4.3.99.3). Catalysed by 7-carboxy-7-deazaguanine synthase: KM029_03645.
(7) 7-Carboxy-7-carbaguanine => 7-Cyano-7-carbaguanine. Reaction R09978. No gene is listed for this step.
(8) 7-Cyano-7-carbaguanine => 7-Aminomethyl-7-carbaguanine. Reaction R07605. No gene is listed for this step.

Molybdenum cofactor biosynthesis, GTP => molybdenum cofactor (module M00880, partly present)
(1) GTP => (8S)-3',8-Cyclo-7,8-dihydroguanosine 5'-triphosphate. GTP + S-Adenosyl-L-methionine + Reduced acceptor <=> (8S)-3',8-Cyclo-7,8-dihydroguanosine 5'-triphosphate + 5'-Deoxyadenosine + L-Methionine + Acceptor (R09394, EC 4.1.99.22). Catalysed by GTP 3',8-cyclase: moaA (KM029_00090).
(2) (8S)-3',8-Cyclo-7,8-dihydroguanosine 5'-triphosphate => Precursor Z. (8S)-3',8-Cyclo-7,8-dihydroguanosine 5'-triphosphate + H2O <=> Precursor Z + Diphosphate (R11372, EC 4.6.1.17). Catalysed by cyclic pyranopterin monophosphate synthase: KM029_00215, moaC (KM029_00220).
(3) Precursor Z => Molybdopterin. Precursor Z + 2 Thiocarboxy-[sulfur-carrier protein] <=> Molybdopterin + 2 Sulfur-carrier protein (R09395, EC 2.8.1.12). Catalysed by molybdopterin synthase catalytic subunit: KM029_00150.
(4) Molybdopterin => Adenylated molybdopterin. Reaction R09726. No gene is listed for this step.
(5) Adenylated molybdopterin => Molybdoenzyme molybdenum cofactor. Adenylated molybdopterin + Molybdate <=> Molybdoenzyme molybdenum cofactor + AMP + H2O (R09735, EC 2.10.1.1). Catalysed by molybdopterin molybdotransferase: KM029_00225.

Further reactions
  GTP => 2,5-Diamino-6-(5-phospho-D-ribosylamino)pyrimidin-4(3H)-one. GTP + 4 H2O <=> Formate + 2,5-Diamino-6-(5-phospho-D-ribosylamino)pyrimidin-4(3H)-one + 2 Orthophosphate (R00425, EC 3.5.4.25). Catalysed by 3,4-dihydroxy 2-butanone 4-phosphate synthase / GTP cyclohydrolase II: KM029_03315.
  7,8-Dihydroneopterin 3'-triphosphate => 6-Pyruvoyltetrahydropterin. 7,8-Dihydroneopterin 3'-triphosphate <=> 6-Pyruvoyltetrahydropterin + Triphosphate (R04286, EC 4.2.3.12). Catalysed by 6-pyruvoyltetrahydropterin/6-carboxytetrahydropterin synthase: KM029_00455, KM029_00525, KM029_08935.
  7,8-Dihydroneopterin => 7,8-Dihydroxanthopterin. 7,8-Dihydroneopterin + Oxygen <=> 7,8-Dihydroxanthopterin + Formate + Glycolaldehyde (R11037, EC 1.13.11.81). Catalysed by 7,8-dihydroneopterin aldolase/epimerase/oxygenase: folB.
  7,8-Dihydroneopterin <=> 7,8-Dihydromonapterin (R11073, EC 5.1.99.8). Catalysed by 7,8-dihydroneopterin aldolase/epimerase/oxygenase: folB.
  Dihydrofolate <=> Folate. Dihydrofolate + NAD+ <=> Folate + NADH + H+ (R02235, EC 1.5.1.3). Catalysed by dihydrofolate reductase: KM029_13680.
  Folate => Tetrahydrofolate. Tetrahydrofolate + 2 NAD+ <=> Folate + 2 NADH + 2 H+ (R00937, EC 1.5.1.3). Catalysed by dihydrofolate reductase: KM029_13680.
  Tetrahydrofolate <=> THF-L-glutamate. ATP + Tetrahydrofolate + L-Glutamate <=> ADP + Orthophosphate + THF-L-glutamate (R00942, EC 6.3.2.17). Catalysed by dihydrofolate synthase / folylpolyglutamate synthase: KM029_07070.
  Folate => Tetrahydrofolate. Tetrahydrofolate + 2 NADP+ <=> Folate + 2 NADPH + 2 H+ (R00940, EC 1.5.1.3). Catalysed by dihydrofolate reductase: KM029_13680.
  Dihydrofolate <=> Folate. Dihydrofolate + NADP+ <=> Folate + NADPH + H+ (R02236, EC 1.5.1.3). Catalysed by dihydrofolate reductase: KM029_13680.
  Tetrahydrobiopterin => 4a-Hydroxytetrahydrobiopterin. L-Phenylalanine + Tetrahydrobiopterin + Oxygen <=> L-Tyrosine + 4a-Hydroxytetrahydrobiopterin (R07211, EC 1.14.16.1). Catalysed by phenylalanine-4-hydroxylase: phhA (KM029_03325).
  4a-Hydroxytetrahydrobiopterin => Dihydrobiopterin. 4a-Hydroxytetrahydrobiopterin <=> Dihydrobiopterin + H2O (R04734, EC 4.2.1.96). Catalysed by 4a-hydroxytetrahydrobiopterin dehydratase: KM029_12485.
  7,8-Dihydrobiopterin => Tetrahydrobiopterin. Tetrahydrobiopterin + NADP+ <=> 7,8-Dihydrobiopterin + NADPH + H+ (R11765, EC 1.5.1.3). Catalysed by dihydrofolate reductase: KM029_13680.
  Molybdoenzyme molybdenum cofactor => Guanylyl molybdenum cofactor. Molybdoenzyme molybdenum cofactor + GTP <=> Guanylyl molybdenum cofactor + Diphosphate (R11581, EC 2.7.7.77). Catalysed by molybdenum cofactor guanylyltransferase: KM029_03180.
  Molybdoenzyme molybdenum cofactor => Cytidylyl molybdenum cofactor. Molybdoenzyme molybdenum cofactor + CTP <=> Cytidylyl molybdenum cofactor + Diphosphate (R11582, EC 2.7.7.76). Catalysed by molybdenum cofactor cytidylyltransferase: KM029_14855.
  Chorismate => 4-Amino-4-deoxychorismate. Chorismate + L-Glutamine <=> 4-Amino-4-deoxychorismate + L-Glutamate (R01716, EC 2.6.1.85). Catalysed by para-aminobenzoate synthetase component I: KM029_14270.
  THF-polyglutamate <=> THF-polyglutamate. ATP + THF-polyglutamate(n) + L-Glutamate <=> ADP + Orthophosphate + THF-polyglutamate(n+1) (R04241, EC 6.3.2.17). Catalysed by dihydrofolate synthase / folylpolyglutamate synthase: KM029_07070.

Modules complete in this genome
  Tetrahydrofolate biosynthesis, GTP => THF (M00126)
